Adenosylcobalamin biosynthesis in Salimicrobium halophilum

Class: Cofactor biosynthesis. Proteins placed by automatic annotation (unreviewed entries).

Sub-pathway: adenosylcobalamin from cob(II)yrinate a,c-diamide
Step 2 of 7: corrinoid adenosyltransferase (EC 2.5.1.17). Genes: SAMN04490247_3330 (A0A1G8WWC6)
  2 cob(II)yrinate a,c diamide + reduced [electron-transfer flavoprotein] + 2 ATP = 2 adenosylcob(III)yrinate a,c-diamide + 2 triphosphate + oxidized [electron-transfer flavoprotein] + 3 H(+) [RHEA:11528]
  2 cob(II)alamin + reduced [electron-transfer flavoprotein] + 2 ATP = 2 adenosylcob(III)alamin + 2 triphosphate + oxidized [electron-transfer flavoprotein] + 3 H(+) [RHEA:28671]
